L-homocysteine biosynthesis in Erythrobacter dokdonensis DSW-74

Class: Amino-acid biosynthesis. Proteins placed by automatic annotation (unreviewed entries).

Sub-pathway: L-homocysteine from S-adenosyl-L-homocysteine
Step 1 of 1: adenosylhomocysteinase (EC 3.13.2.1). Genes: ahcY (I603_0340, A0A1A7BIB0)
  S-adenosyl-L-homocysteine + H2O = L-homocysteine + adenosine [RHEA:21708]
